mTOR signaling pathway - Leucoraja erinaceus (little skate)
KEGG pathway leri04150
Organism: Leucoraja erinaceus (little skate) (Eukaryotes > Animals > other Vertebrates > Cartilaginous fishes)
Projected from a reference pathway through KEGG orthologs, so not all of it need apply to this organism.
Class: Environmental Information Processing > Signal transduction

The mammalian (mechanistic) target of rapamycin (mTOR) is a highly conserved serine/threonine protein kinase, which exists in two complexes termed mTOR complex 1 (mTORC1) and 2 (mTORC2). mTORC1 contains mTOR, Raptor, PRAS40, Deptor, mLST8, Tel2 and Tti1. mTORC1 is activated by the presence of growth factors, amino acids, energy status, stress and oxygen levels to regulate several biological processes, including lipid metabolism, autophagy, protein synthesis and ribosome biogenesis. On the other hand, mTORC2, which consists of mTOR, mSin1, Rictor, Protor, Deptor, mLST8, Tel2 and Tti1, responds to growth factors and controls cytoskeletal organization, metabolism and survival.

Interactions and regulation (reference wiring, genes placed by orthology):
* L-Leucine inhibits 129709936 [SESN2].
* 129709936 [SESN2] inhibits mios group (mios, seh1l, wdr24, wdr59, sec13, 129713853 [WDR24]).
* mios group inhibits depdc5/nprl2/nprl3.
* depdc5/nprl2/nprl3 inhibits rraga.
* rraga binds rragca/129697446 [RRAGC_D].
* L-Arginine inhibits 129709445 [CASTOR1].
* 129709445 [CASTOR1] inhibits mios group.
* 129709445 [CASTOR1] binds 129710802 [CASTOR2].
* slc7a5 binds 129699650 [SLC3A2]/129716017 [SLC3A2].
* AMP activates prkaa1/prkaa2.
* prkaa1/prkaa2 activates the complex of tsc1b/tsc2 + tbc1d7 by phosphorylation.
* prkaa1/prkaa2 inhibits mtor by phosphorylation.
* The complex of tsc1b/tsc2 + tbc1d7 inhibits rheb/129714726 [RHEB].
* rheb/129714726 [RHEB] activates mtor.
* mtor binds mlst8, telo2, rptor and tti1.
* mtor activates clip1a, grb10b, lpin2/lpin1a/129707360 [LPIN] and 129710580 [RPS6KB] by phosphorylation.
* mtor inhibits ulk2 by phosphorylation.
* telo2 binds tti1.
* 129710580 [RPS6KB] activates eif4ba and rps6 by phosphorylation.
* The complex of stk11 + strada/stradb + cab39/129702835 [CAB39] activates prkaa1/prkaa2 by phosphorylation.
* slc38a9 activates lamtor1 group (lamtor1, lamtor2, lamtor3, lamtor4, lamtor5, 129706198 [LAMTOR5]).
* lamtor1 group activates the complex of rraga + rragca/129697446 [RRAGC_D].
* The complex of rraga + rragca/129697446 [RRAGC_D] activates mtor.
* atp6v1ab group (atp6v1ab, atp6v1b2a, atp6v1d, atp6v1f, atp6v1g1, atp6v1h, 129708719 [ATPeV1A], 129713160 [ATPeV1B], 129696714 [ATPeV1C], 129697088 [ATPeV1C], 129706076 [ATPeV1E], 129694584 [ATPeV1G], 129701284 [ATPeV1G], 129716381 [ATPeV1G]) activates lamtor1 group.
* fnip1/fnip2 activates the complex of rraga + rragca/129697446 [RRAGC_D].
* skp2 inhibits rraga by ubiquitination.
* rnf152 inhibits rraga by ubiquitination.
* wnt1 group (wnt1, wnt2, wnt3, wnt3a, wnt4, wnt5a, wnt5b, wnt7aa, wnt8b, wnt10b, wnt16, 129708591 [WNT2], 129714681 [WNT6], 129716130 [WNT6], 129706146 [WNT7], 129701745 [WNT8], 129710212 [WNT9], 129715048 [WNT9], 129716129 [WNT10], 129698400 [WNT11], 129702375 [WNT11]) activates the complex of fzd2 group (fzd2, fzd4, fzd5, fzd8a, fzd10, fzd9a, 129709497 [FZD1_7], 129697012 [FZD3], 129696752 [FZD6]) + lrp6/129705712 [LRP5_6].
* The complex of fzd2 group + lrp6/129705712 [LRP5_6] activates dvl2/129703400 [DVL]/129711570 [DVL].
* dvl2/129703400 [DVL]/129711570 [DVL] inhibits gsk3ba.
* gsk3ba activates the complex of tsc1b/tsc2 + tbc1d7 by phosphorylation.
* 129694589 [TNF]/129694591 [TNF]/129715888 [TNF] activates 129713374 [TNFRSF1A].
* 129713374 [TNFRSF1A] activates ikbkb.
* ikbkb inhibits the complex of tsc1b/tsc2 + tbc1d7 by phosphorylation.
* fzd2 group binds lrp6/129705712 [LRP5_6].
* ddit4 activates the complex of tsc1b/tsc2 + tbc1d7.
* deptor/129707502 [DEPTOR] inhibits mtor.
* ptenb inhibits Phosphatidylinositol-3,4,5-trisphosphate by phosphorylation.
* Phosphatidylinositol-3,4,5-trisphosphate activates 129706787 [PDPK1].
* 129706787 [PDPK1] activates 129699479 [AKT]/129714205 [AKT] by phosphorylation.
* 129699479 [AKT]/129714205 [AKT] activates chuk.
* 129699479 [AKT]/129714205 [AKT] inhibits akt1s1 and the complex of tsc1b/tsc2 + tbc1d7 by phosphorylation.
* akt1s1 inhibits rptor and mtor.
* chuk activates mtor by phosphorylation.
* mtor binds rictora.
* mtor activates 129704725 [RHOA]/129709875 [RHOA], 129708162 [PRKCA]/129706860 [PRKCB] and sgk1/si:ch211-195b13.1 by phosphorylation.
* rictora binds mapkap1.
* igf1/129708784 [IGF1]/129705839 [INS] activates igf1ra/129711102 [INSR].
* igf1ra/129711102 [INSR] activates 129708324 [GRB2] and irs1/129715098 [IRS1].
* 129708324 [GRB2] activates sos2/129699513 [SOS].
* sos2/129699513 [SOS] activates kras group (kras, nras, 129694991 [KRAS], 129707662 [KRAS]).
* kras group activates braf/raf1b.
* braf/raf1b activates map2k1/129711246 [MAP2K2] by phosphorylation.
* map2k1/129711246 [MAP2K2] activates mapk1 by phosphorylation.
* mapk1 activates rps6ka2 group (rps6ka2, rps6kal, rps6ka1, 129693452 [RPS6KA], 129702861 [RPS6KA]) by phosphorylation.
* mapk1 inhibits the complex of tsc1b/tsc2 + tbc1d7 by phosphorylation.
* rps6ka2 group inhibits the complex of tsc1b/tsc2 + tbc1d7 by phosphorylation.
* irs1/129715098 [IRS1] activates pik3cb group (pik3cb, pik3cd, pik3r3b, 129695104 [PIK3R1_2_3]) by phosphorylation.
* pik3cb group activates Phosphatidylinositol-3,4,5-trisphosphate.
* pik3cb group activates mtor by phosphorylation.
* grb10b inhibits igf1ra/129711102 [INSR].
* 129710580 [RPS6KB] inhibits irs1/129715098 [IRS1] by phosphorylation.

Genes:
* wnt2 (129706507): protein Wnt-2 [K00182]
* 129708591: protein Wnt-2b-A [K00182]
* wnt3 (129710210): proto-oncogene Wnt-3 [K00312]
* wnt3a (129715050): protein Wnt-3a [K00312]
* wnt4 (129711438): protein Wnt-4a [K00408]
* wnt5a (129704446): protein Wnt-5a isoform X1 [K00444]
* wnt5b (129706131): protein Wnt-5b isoform X1 [K00444]
* 129714681: protein Wnt-6-like [K00445]
* 129716130: LOW QUALITY PROTEIN: protein Wnt-6-like [K00445]
* wnt7aa (129704822): wingless-type MMTV integration site family, member 7Aa isoform X1 [K00572]
* 129706146: protein Wnt-7b isoform X1 [K00572]
* 129701745: protein Wnt-8-like [K00714]
* wnt8b (129712843): protein Wnt-8b [K00714]
* pik3cb (129703732): phosphatidylinositol 4,5-bisphosphate 3-kinase catalytic subunit beta isoform [K00922; EC 2.7.1.153]
* pik3cd (129711734): phosphatidylinositol 4,5-bisphosphate 3-kinase catalytic subunit delta isoform [K00922; EC 2.7.1.153]
* 129710212: protein Wnt-9b-like isoform X1 [K01064]
* 129715048: protein Wnt-9a-like [K01064]
* ptenb (129704256): phosphatidylinositol 3,4,5-trisphosphate 3-phosphatase and dual-specificity protein phosphatase PTEN [K01110; EC 3.1.3.16, 3.1.3.48, 3.1.3.67]
* wnt10b (129714727): protein Wnt-10b [K01357]
* 129716129: protein Wnt-10a-like [K01357]
* 129698400: protein Wnt-11-like [K01384]
* 129702375: protein Wnt-11b-like [K01384]
* wnt16 (129706497): protein Wnt-16 [K01558]
* atp6v1h (129696295): V-type proton ATPase subunit H [K02144]
* atp6v1ab (129697909): V-type proton ATPase catalytic subunit A [K02145; EC 7.1.2.2]
* 129708719: LOW QUALITY PROTEIN: V-type proton ATPase catalytic subunit A-like [K02145; EC 7.1.2.2]
* atp6v1b2a (129704056): V-type proton ATPase subunit B, kidney isoform [K02147]
* 129713160: V-type proton ATPase subunit B, brain isoform [K02147]
* 129696714: V-type proton ATPase subunit C 1-A [K02148]
* 129697088: V-type proton ATPase subunit C 1-B-like [K02148]
* atp6v1d (129700349): V-type proton ATPase subunit D [K02149]
* 129706076: V-type proton ATPase subunit E 1-like [K02150]
* atp6v1f (129707840): V-type proton ATPase subunit F [K02151]
* 129694584: V-type proton ATPase subunit G 2-like [K02152]
* 129701284: V-type proton ATPase subunit G 3-like [K02152]
* atp6v1g1 (129711917): V-type proton ATPase subunit G 1 [K02152]
* 129716381: V-type proton ATPase subunit G 3-like [K02152]
* fzd2 (129710386): frizzled-2 [K02235]
* 129697012: frizzled-3 isoform X1 [K02329]
* dvl2 (129694018): segment polarity protein dishevelled homolog DVL-2 isoform X1 [K02353]
* 129703400: segment polarity protein dishevelled homolog DVL-3 [K02353]
* 129711570: segment polarity protein dishevelled homolog DVL-1-like isoform X1 [K02353]
* fzd4 (129698242): frizzled-4 [K02354]
* fzd5 (129698914): frizzled-5 [K02375]
* fzd8a (129715412): frizzled-8a [K02375]
* 129696752: frizzled-6-like [K02376]
* 129709497: frizzled-1-like [K02432]
* 129695104: phosphoinositide-3-kinase regulatory subunit alpha/beta/delta [K02649]
* pik3r3b (129700904): phosphoinositide-3-kinase, regulatory subunit 3b (gamma) isoform X1 [K02649]
* 129708162: protein kinase C alpha type isoform X1 [K02677; EC 2.7.11.13]
* kras (129705671): GTPase KRas [K02833]
* fzd10 (129709371): frizzled-10 [K02842]
* fzd9a (129710747): frizzled-9 [K02842]
* rps6 (129695631): small subunit ribosomal protein S6e [K02991]
* 129705712: low density lipoprotein receptor-related protein 5/6 [K03068]
* lrp6 (129706070): low density lipoprotein receptor-related protein 5/6 [K03068]
* gsk3ba (129702546): glycogen synthase kinase-3 beta [K03083; EC 2.7.11.26]
* 129699513: son of sevenless [K03099]
* sos2 (129700521): son of sevenless homolog 2 isoform X1 [K03099]
* 129694589: tumor necrosis factor superfamily, member 2 [K03156]
* 129694591: tumor necrosis factor superfamily, member 2 [K03156]
* 129715888: tumor necrosis factor superfamily, member 2 [K03156]
* 129713374: tumor necrosis factor receptor superfamily member 1A [K03158]
* wnt1 (129714702): LOW QUALITY PROTEIN: protein Wnt-1 [K03209]
* eif4ba (129714711): eukaryotic translation initiation factor 4Ba isoform X1 [K03258]
* 129694241: eukaryotic translation initiation factor 4E type 2-like [K03259]
* eif4eb (129700705): eukaryotic translation initiation factor 4eb isoform X1 [K03259]
* 129701705: eukaryotic translation initiation factor 4E-1A-like [K03259]
* eif4e2 (129703214): eukaryotic translation initiation factor 4E type 2 isoform X1 [K03259]
* eif4e1c (129704280): eukaryotic translation initiation factor 4E family member 1c [K03259]
* skp2 (129694395): LOW QUALITY PROTEIN: S-phase kinase-associated protein 2 [K03875]
* 129708324: growth factor receptor-bound protein 2 [K04364]
* braf (129706249): serine/threonine-protein kinase B-raf isoform X1 [K04365; EC 2.7.11.1]
* raf1b (129704842): RAF proto-oncogene serine/threonine-protein kinase isoform X1 [K04366; EC 2.7.11.1]
* map2k1 (129712705): dual specificity mitogen-activated protein kinase kinase 1 [K04368; EC 2.7.12.2]
* 129711246: dual specificity mitogen-activated protein kinase kinase 2 [K04369; EC 2.7.12.2]
* lamtor3 (129700550): ragulator complex protein LAMTOR3 [K04370]
* mapk1 (129709053): mitogen-activated protein kinase 1 [K04371; EC 2.7.11.24]
* 129693452: ribosomal protein S6 kinase alpha-2-like [K04373; EC 2.7.11.1]
* rps6ka2 (129699863): ribosomal protein S6 kinase alpha-2 isoform X1 [K04373; EC 2.7.11.1]
* rps6kal (129702007): ribosomal protein S6 kinase alpha-6 isoform X1 [K04373; EC 2.7.11.1]
* 129702861: ribosomal protein S6 kinase alpha-3 isoform X1 [K04373; EC 2.7.11.1]
* rps6ka1 (129709814): ribosomal protein S6 kinase alpha-1 isoform X1 [K04373; EC 2.7.11.1]
* 129699479: RAC-gamma serine/threonine-protein kinase isoform X1 [K04456; EC 2.7.11.1]
* 129714205: LOW QUALITY PROTEIN: RAC-beta serine/threonine-protein kinase-like [K04456; EC 2.7.11.1]
* chuk (129712925): inhibitor of nuclear factor kappa-B kinase subunit alpha [K04467; EC 2.7.11.10]
* 129704725: transforming protein RhoA [K04513]
* 129709875: ras-like GTP-binding protein RHO [K04513]
* 129705839: insulin [K04526]
* 129711102: insulin receptor-like isoform X1 [K04527; EC 2.7.10.1]
* 129710580: ribosomal protein S6 kinase beta-1-like isoform X1 [K04688; EC 2.7.11.1]
* igf1ra (129713499): insulin-like growth factor 1a receptor [K05087; EC 2.7.10.1]
* igf1 (129706324): insulin-like growth factor I [K05459]
* 129708784: insulin-like growth factor 1 [K05459]
* 129706787: 3-phosphoinositide-dependent protein kinase 1-like [K06276; EC 2.7.11.1]
* 129699650: neutral and basic amino acid transport protein rBAT-like [K06519]
* 129716017: 4F2 cell-surface antigen heavy chain-like [K06519]
* prkaa1 (129695268): 5'-AMP-activated protein kinase catalytic subunit alpha-1 [K07198; EC 2.7.11.31]
* prkaa2 (129700987): 5'-AMP-activated protein kinase catalytic subunit alpha-2 isoform X1 [K07198; EC 2.7.11.31]
* mtor (129711647): serine/threonine-protein kinase mTOR [K07203; EC 2.7.11.1]
* rptor (129708213): regulatory-associated protein of mTOR [K07204]
* tsc1b (129712070): TSC complex subunit 1b isoform X1 [K07206]
* tsc2 (129706968): tuberin isoform X1 [K07207]
* rheb (129714366): GTP-binding protein Rheb [K07208]
* 129714726: Ras homolog enriched in brain [K07208]
* ikbkb (129713371): LOW QUALITY PROTEIN: inhibitor of nuclear factor kappa-B kinase subunit beta [K07209; EC 2.7.11.10]
* stk11 (129711310): serine/threonine-protein kinase STK11 isoform X1 [K07298; EC 2.7.11.1]
* 129694991: GTPase KRas [K07827]
* 129707662: GTPase KRas [K07827]
* nras (129708834): GTPase NRas [K07828]
* mlst8 (129706851): target of rapamycin complex subunit lst8 [K08266]
* rictora (129695274): rapamycin-insensitive companion of mTOR [K08267]
* ulk2 (129710559): serine/threonine-protein kinase ULK2 isoform X1 [K08269; EC 2.7.11.1]
* ddit4 (129712951): DNA damage-inducible transcript 4 protein [K08270]
* strada (129710246): STE20-related kinase adapter protein alpha isoform X1 [K08271]
* 129702835: calcium binding protein 39 [K08272]
* cab39 (129703745): calcium binding protein 39 [K08272]
* clip1a (129709386): CAP-Gly domain-containing linker protein 1 [K10421]
* telo2 (129706891): telomere length regulation protein TEL2 homolog isoform X1 [K11137]
* sgk1 (129697428): serine/threonine-protein kinase Sgk1 isoform X1 [K13302; EC 2.7.11.1]
* si:ch211-195b13.1 (129709895): STKc_SGK domain-containing protein [K13302; EC 2.7.11.1]
* slc7a5 (129705470): large neutral amino acids transporter small subunit 1 [K13780]
* sec13 (129704570): protein transport protein SEC13 [K14004]
* seh1l (129696454): nucleoporin SEH1 [K14299]
* slc38a9 (129696473): neutral amino acid transporter 9 isoform X1 [K14995]
* rnf152 (129711053): E3 ubiquitin-protein ligase rnf152 [K15705; EC 2.3.2.27]
* lpin2 (129696365): LOW QUALITY PROTEIN: phosphatidate phosphatase LPIN2 [K15728; EC 3.1.3.4]
* lpin1a (129697099): phosphatidate phosphatase LPIN1 isoform X1 [K15728; EC 3.1.3.4]
* 129707360: phosphatidate phosphatase LPIN2-like [K15728; EC 3.1.3.4]
* irs1 (129703280): insulin receptor substrate 1-B [K16172]
* 129715098: LOW QUALITY PROTEIN: insulin receptor substrate 1-B-like [K16172]
* akt1s1 (129713905): proline-rich AKT1 substrate 1 [K16184]
* rraga (129702190): ras-related GTP-binding protein A isoform X1 [K16185]
* 129697446: ras-related GTP-binding protein D-like [K16186]
* rragca (129709691): ras-related GTP binding Ca [K16186]
* 129706198: ragulator complex protein LAMTOR5 [K16344]
* lamtor5 (129708561): ragulator complex protein LAMTOR5 [K16344]
* stradb (129698923): STE20-related kinase adapter protein beta [K17532]
* 129706860: protein kinase C beta type isoform X1 [K19662; EC 2.7.11.13]
* grb10b (129710367): growth factor receptor-bound protein 10 [K20064]
* 129709936: sestrin 2 [K20394]
* tbc1d7 (129707920): TBC1 domain family member 7 [K20396]
* lamtor1 (129694729): ragulator complex protein LAMTOR1 [K20397]
* lamtor2 (129715855): ragulator complex protein LAMTOR2 [K20398]
* lamtor4 (129716461): ragulator complex protein LAMTOR4 [K20399]
* fnip1 (129701810): folliculin-interacting protein 1 [K20400]
* fnip2 (129703449): folliculin-interacting protein 2 [K20401]
* deptor (129696576): DEP domain-containing mTOR-interacting protein isoform X1 [K20402]
* 129707502: DEP domain-containing mTOR-interacting protein-like isoform X1 [K20402]
* tti1 (129707402): TELO2-interacting protein 1 homolog [K20403]
* depdc5 (129709528): SEA/GATOR complex protein SEA1/DEPDC5 [K20404]
* nprl2 (129704589): nitrogen permease regulator 2 [K20405]
* nprl3 (129716350): nitrogen permease regulator 3 [K20406]
* mios (129713200): SEA/GATOR complex protein SEA4/MIOS [K20407]
* wdr24 (129707040): SEA/GATOR complex protein SEA2/WDR24 [K20408]
* 129713853: SEA/GATOR complex protein SEA2/WDR24 [K20408]
* wdr59 (129705179): SEA/GATOR complex protein SEA3/WDR59 [K20409]
* mapkap1 (129711852): target of rapamycin complex 2 subunit MAPKAP1/AVO1 [K20410]
* 129709445: cytosolic arginine sensor for mTORC1 subunit 1 [K23080]
* 129710802: cytosolic arginine sensor for mTORC1 subunit 2 [K23081]
